Phosphotransferase system (PTS) - Ruania suaedae
KEGG pathway rsua02060
Organism: Ruania suaedae (Prokaryotes > Bacteria > Actinomycetota > Ruania)
Projected from a reference pathway through KEGG orthologs, so not all of it need apply to this organism.
Class: Environmental Information Processing > Membrane transport

The phosphoenolpyruvate (PEP)-dependent phosphotransferase system (PTS) is a major mechanism used by bacteria for uptake of carbohydrates, particularly hexoses, hexitols, and disaccharides, where the source of energy is from PEP. The PTS consists of two general components, enzyme I (EI) and histidine phosphocarrier protein (HPr), and of membrane-bound sugar specific permeases (enzymes II). Each enzyme II (EII) complex consists of one or two hydrophobic integral membrane domains (domains C and D) and two hydrophilic domains (domains A and B). EII complexes may exist as distinct proteins or as a single multidomain protein. The PTS catalyzes the uptake of carbohydrates and their conversion into their respective phosphoesters during transport. There are four successive phosphoryl transfers in the PTS. Initial autophosphorylation of EI, using PEP as a substrate, is followed by transfer of the phosphoryl group from EI to HPr. EIIA catalyzes the self-phosphoryl transfer from HPr after which the phosphoryl group is transferred to histidine or cysteine residues of EIIB. The sugar is transported through the membrane-bound EIIC and is phosphorylated by the appropriate sugar-specific EIIB.

Interactions and regulation (reference wiring, genes placed by orthology):
* Key: -> activation, -| inhibition, => induced expression, =| repressed expression, --- binding, -+- dissociation, ..> indirect effect, -/- lost interaction, ... state change.
* ptsP -> LQF12_00600 [ptsH] (phosphorylation)
* LQF12_00600 [ptsH] -> LQF12_05610 [crr] (phosphorylation)
* LQF12_05610 [crr] is linked to D-Glucose 6-phosphate (relation type not given)
* LQF12_05610 [crr] is linked to Maltose 6'-phosphate/D-Glucose 6-phosphate (relation type not given)
* LQF12_05610 [crr] is linked to Arbutin 6-phosphate/Salicin 6-phosphate/6-Phospho-beta-D-glucosyl-(1,4)-D-glucose (relation type not given)
* LQF12_05610 [crr] is linked to N-Acetylmuramic acid 6-phosphate (relation type not given)
* LQF12_05610 [crr] is linked to alpha,alpha'-Trehalose 6-phosphate (relation type not given)
* D-Glucose is linked to LQF12_05610 [crr] (relation type not given)
* Maltose/D-Glucose is linked to LQF12_05610 [crr] (relation type not given)
* Arbutin/Salicin/Cellobiose is linked to LQF12_05610 [crr] (relation type not given)
* alpha,alpha-Trehalose is linked to LQF12_05610 [crr] (relation type not given)
* N-Acetylmuramate is linked to LQF12_05610 [crr] (relation type not given)

Genes:
* ptsP (LQF12_05595): phosphoenolpyruvate--protein phosphotransferase [K08483; EC 2.7.3.9]
* LQF12_00600: HPr family phosphocarrier protein [K02784]
* LQF12_05610: PTS glucose transporter subunit IIA [K02777; EC 2.7.1.-]
